One subsystem of KBase model GCF_000007345.1, a genome-scale metabolic model of Methanosarcina acetivorans C2A: 3 reactions and 1 gene.
The model file names no subsystems; reactions are grouped by the subsystem or pathway that their identifiers have in BiGG, VMH, KEGG or MetaCyc, so a group may be only a fragment of its pathway.

1. GTP 7,8-8,9-dihydrolase, EC 3.5.4.16
   H2O + GTP => Formate + H+ + 7,8-Dihydroneopterin 3'-triphosphate  (cytosol)
   Genes: mptA [MA_RS23560]
   KEGG R00424

2. 1,4-dihydroxy-2-naphthoate octaprenyltransferase, EC 2.5.1.74
   1-4-Dihydroxy-2-naphthoate + Farnesylfarnesylgeraniol => CO2 + PPi + 2-Demethylmenaquinol 8  (cytosol)

3. S-adenosylmethione:2-demthylmenaquinole methyltransferase (menaquinone 8), EC 2.1.1.163
   S-Adenosyl-L-methionine + 2-Demethylmenaquinol 8 => S-Adenosyl-homocysteine + H+ + Menaquinol 8  (cytosol)

Subsystem: superpathway of chorismate metabolism